# Virion - Lassa virus and SFTS virus - Enhydra lutris kenyoni (northern sea otter)
KEGG pathway elk03273
Organism: Enhydra lutris kenyoni (northern sea otter) (Eukaryotes > Animals > Mammals > Carnivora)
Projected from a reference pathway through KEGG orthologs, so not all of it need apply to this organism.
Class: Genetic Information Processing > Information processing in viruses

[Genes]
- DAG1 (111144250): dystroglycan 1 [K06265]
- 111154946: transferrin receptor protein 1 isoform X1 [K06503]
- 111146989: lysosome-associated membrane glycoprotein 1 isoform X1 [K06528]
- 111157273: lysosome-associated membrane glycoprotein 2 isoform X1 [K06528]
- 111161768: CD209 antigen isoform X1 [K06563]
- 111158395: neuropilin 2 [K06819]
- 111155989: myosin-11 isoform X1 [K10352]
- 111157586: myosin-9 isoform X1 [K10352]
- 111160648: myosin-14 isoform X1 [K10352]
- 111161080: myosin-10 isoform X1 [K10352]
- 111147021: protocadherin-9 [K16498]
- 111149292: protocadherin-7 isoform X1 [K16498]
- 111156923: protocadherin-1 [K16498]
